Pathway: Ether lipid metabolism - Pseudoxanthomonas koreensis
KEGG pathway pkq00565
Organism: Pseudoxanthomonas koreensis (Prokaryotes > Bacteria > other Gammaproteobacteria > Pseudoxanthomonas)
The steps and any description are KEGG's general ones. This genome's genes are matched to them by orthology.
Only part of this genome's gene assignments is listed here.
Class: Metabolism > Lipid metabolism

## Reactions
  O-1-Alk-1-enyl-2-acyl-sn-glycero-3-phosphoethanolamine => 1-(1-Alkenyl)-sn-glycero-3-phosphoethanolamine. O-1-Alk-1-enyl-2-acyl-sn-glycero-3-phosphoethanolamine + H2O <=> 1-(1-Alkenyl)-sn-glycero-3-phosphoethanolamine + Carboxylate (R07379, EC 3.1.1.4). Catalysed by phospholipase A1/A2: ACEJ41_04890.
  1-Radyl-2-acyl-sn-glycero-3-phosphocholine => 1-Organyl-2-lyso-sn-glycero-3-phosphocholine. 1-Radyl-2-acyl-sn-glycero-3-phosphocholine + H2O <=> 1-Organyl-2-lyso-sn-glycero-3-phosphocholine + Carboxylate (R07387, EC 3.1.1.4). Catalysed by phospholipase A1/A2: ACEJ41_04890.
